EMBL GEMs Aquimarina macrocephali JAMB N27: Exchange and demand reactions
Organism: Aquimarina macrocephali JAMB N27
137 reactions.

Boundary reactions, extracellular space, both ways: D-Glucose; H2O; H+; Bicarbonate; 2-Phosphoglycolate; L-Leucine; 3-Methylbutanoic acid; L-alanine-D-glutamate-meso-2,6-diaminoheptanedioate; 4-Aminobenzoate; L-Alanine; Chloride; L-alanine-D-glutamate-meso-2,6-diaminoheptanedioate-D-alanine; Acetaldehyde; Acetate; Phosphate; Adenosine; Ammonium; L-Malate; D-Alanine; L-Glutamine; Glycine; Cys-Gly; Maltose; Amylose (n=300 repeat units, alpha-1,4-glc); D Arabinose; Fe3+; L-Lysine; L-Aspartate; Potassium; L-Proline; Methanol; Butyrate (n-C4:0); Calcium; Catechol; Cellulose (n=4 repeating units); Choline sulfate; Citrate; Magnesium; Mn2+; Co2+; Zinc; Formate; Oxalate; CO2; Coprogen; Coprogen unloaded (no Fe(III)); Cu2+; O2; L-Glutamate; Cytidine; Deoxyadenosine; Decanoate (n-C10:0); Deoxycytidine; Dihydroxyacetone; D-Serine; Deoxyuridine; Celluose (n=500 repeating units, beta-1,4 glc); Ethanolamine; Ethanol; H2; Fe2+; Enterochelin; Fe-enterobactin; D-Fructose; Fumarate; D-Glucose 1-phosphate; Alpha-D-Galactose 1-phosphate; D-Galactose; Galactomannan(n=4 repeat units mannose, alpha-1,4 man); Galactomannan (n=600 repeat units mannose, alpha-1,4 man); Galactomannan(n=6 repeat units mannose, alpha-1,4 man); Reduced glutathione; D-Gluconate; Glucomannan (n=4 repeat units, glc beta-1,4 man); Glucomannan (n=600 repeat units, glc beta-1,4 man); Glucomannan (n=6 repeat units, glc beta-1,4 man); D-Glucuronate; Beta-1,3/1,4-glucan (Barley, n=1500, Glc beta1->3,4 Glc); Beta-1,3/1,4-glucan (Barley, n=6, Glc beta1->3,4 Glc); Beta-1,3/1,4-glucan (Barley, n=4, Glc beta1->3,4 Glc); D-Glyceraldehyde; Glycine betaine; Glycolate; Glycogen (n=1500 repeat units) (glc alpha 1,4/6 glc); Glycerol; Guanine; Hydrogen sulfide; 4-Hydroxyphenylacetate; Hypoxanthine; Hexanoate (n-C6:0); Taurine; Isobutyrate; Indole 3 acetaldehyde; L-Isoleucine; Myo-Inositol; KDO(2)-lipid IV(A); Lactose; L-alanine-L-glutamate; KDO(2)-lipid (A); L-Lactate; Maltoheptaose; Maltohexaose; Melibiose; Nitrous oxide; Nitrite; Nitrate; Nitric oxide; Uridine; (O16 antigen)x4 core oligosaccharide lipid A; Octanoate (n-C8:0); Phenylacetic acid; Phthiocerol dimycocerosate A (Mtb); (R)-Pantothenate; Propionate (n-C3:0); L-Prolinylglycine; Putrescine; Pyruvate; Sulfate; L-Valine; Raffinose; Spermidine; Urea; Salmochelin-S4-Fe-III; Salmochelin-S4; Sulfur; Sucrose; Thymidine; Toluene; Trehalose; Xylan (12 backbone units, 3 glcur side chain); Xylan (4 backbone units, 1 glcur side chain); Xylan (8 backbone units, 2 glcur side chain).

Boundary reactions, cytosol, leaves the system: P-Cresol; 5'-deoxyribose; Heme O; Lipoate (protein bound); Siroheme.